A KEGG organism pathway
Organism: Salvia splendens (scarlet sage) (Eukaryotes > Plants > Eudicots > Mint family)
Projected from a reference pathway through KEGG orthologs, so not all of it need apply to this organism.

## Reaction sequence 1
1. sn-Glycerol 3-phosphate => 1-Acyl-sn-glycerol 3-phosphate. sn-Glycerol 3-phosphate + Acyl-CoA <=> 1-Acyl-sn-glycerol 3-phosphate + CoA (R00851, EC 2.3.1.15). Catalysed by glycerol-3-phosphate O-acyltransferase: 121756115, 121759372, 121768834, 121772099; glycerol-3-phosphate O-acyltransferase 3/4: 121748742, 121787772; glycerol-3-phosphate acyltransferase: 121741464, 121749371, 121750442, 121752787, 121759986, 121760206, 121763942, 121763977, 121765539, 121771095, 121792548, 121794635, 121798202, 121801482, 121804451.
2. 1-Acyl-sn-glycerol 3-phosphate => Phosphatidate. Phosphatidate + CoA <=> 1-Acyl-sn-glycerol 3-phosphate + Acyl-CoA (R02241, EC 2.3.1.51). Catalysed by 1-acyl-sn-glycerol-3-phosphate acyltransferase: 121746922, 121753262, 121803217; lysocardiolipin and lysophospholipid acyltransferase: 121802010, 121805631, 121806751; lysophospholipid acyltransferase: 121796330, 121800126; lysophosphatidic acid acyltransferase / lysophosphatidylinositol acyltransferase: 121749016, 121752336, 121759981, 121763742, 121769554, 121770614; TAG lipase / steryl ester hydrolase / phospholipase A2 / LPA acyltransferase: 121749697, 121753038, 121753082.
3. Phosphatidate => 1,2-Diacyl-sn-glycerol. Phosphatidate + H2O <=> 1,2-Diacyl-sn-glycerol + Orthophosphate (R02239, EC 3.1.3.4). Catalysed by phosphatidate phosphatase LPIN: 121748475, 121754494, 121762142, 121763927, 121765856, 121787437, 121792841, 121796726, 121800769; diacylglycerol diphosphate phosphatase / phosphatidate phosphatase: 121747369, 121748465, 121748765, 121749564, 121752694, 121753128, 121753349, 121769287, 121772511, 121778498, 121781158, 121782807, 121788254.
4. 1,2-Diacyl-sn-glycerol => Triacylglycerol. Triacylglycerol + CoA <=> 1,2-Diacyl-sn-glycerol + Acyl-CoA (R02251, EC 2.3.1.20). Catalysed by diacylglycerol O-acyltransferase 1: 121746744, 121752052, 121754242, 121754245, 121796266, 121800031; diacylglycerol O-acyltransferase 2, plant: 121785567, 121788107; diacylglycerol O-acyltransferase 3, plant: 121786395, 121804967, 121808173; diacylglycerol/phytol O-acyltransferase: 121753246, 121765322, 121790536, 121796305, 121800116.

## Reaction sequence 2
1. Triacylglycerol => 1,2-Diacyl-sn-glycerol. Triacylglycerol + H2O <=> 1,2-Diacyl-sn-glycerol + Fatty acid (R02250, EC 3.1.1.3). Catalysed by TAG lipase / steryl ester hydrolase / phospholipase A2 / LPA acyltransferase: 121749697, 121753038, 121753082.
2. 1,2-Diacyl-sn-glycerol => 1-Acylglycerol. 1,2-Diacyl-sn-glycerol + H2O <=> 1-Acylglycerol + Fatty acid (R02687, EC 3.1.1.3). Catalysed by TAG lipase / steryl ester hydrolase / phospholipase A2 / LPA acyltransferase: 121749697, 121753038, 121753082.
3. 1-Acylglycerol => Glycerol. 1-Acylglycerol + H2O <=> Glycerol + Fatty acid (R01351, EC 3.1.1.23). Catalysed by acylglycerol lipase: 121744699, 121746100, 121761963, 121764812, 121810795.

## Reaction sequence 3 (genes listed for only part of it)
1. D-Glucose 1-phosphate => UDP-glucose. UTP + D-Glucose 1-phosphate <=> Diphosphate + UDP-glucose (R00289, EC 2.7.7.9). Catalysed by UTP---glucose-1-phosphate uridylyltransferase: 121742047, 121744747.
2. UDP-glucose => UDP-6-sulfoquinovose. UDP-glucose + Sulfite <=> UDP-6-sulfoquinovose + H2O (R05775, EC 3.13.1.1). Catalysed by UDP-sulfoquinovose synthase: 121780412, 121782579.
3. UDP-6-sulfoquinovose + 1,2-Diacyl-sn-glycerol => Sulfoquinovosyldiacylglycerol. Reaction R06867. No gene is listed for this step.

## Further reactions
- sn-Glycerol 3-phosphate => Glycerol. sn-Glycerol 3-phosphate + H2O <=> Glycerol + Orthophosphate (R00841, EC 3.1.3.21). Catalysed by (DL)-glycerol-3-phosphatase: 121749600, 121750343.
- Glycerol => sn-Glycerol 3-phosphate. ATP + Glycerol <=> ADP + sn-Glycerol 3-phosphate (R00847, EC 2.7.1.30). Catalysed by glycerol kinase: 121746806, 121752318.
- 1,2-Diacyl-sn-glycerol => Phosphatidate. ATP + 1,2-Diacyl-sn-glycerol <=> ADP + Phosphatidate (R02240, EC 2.7.1.107). Catalysed by diacylglycerol kinase (ATP): 121741775, 121746885, 121748507, 121749047, 121750397, 121752358, 121758157, 121760161, 121779764, 121780111, 121782251, 121785737, 121789601, 121791056, 121804960, 121805973.
- 1,2-Diacyl-3-beta-D-galactosyl-sn-glycerol => Digalactosyl-diacylglycerol. 1,2-Diacyl-3-beta-D-galactosyl-sn-glycerol + UDP-alpha-D-galactose <=> Digalactosyl-diacylglycerol + UDP (R04469, EC 2.4.1.241). Catalysed by digalactosyldiacylglycerol synthase: DGD1 (121747529), 121759924.
- Digalactosyl-diacylglycerol => 1,2-Diacyl-3-beta-D-galactosyl-sn-glycerol. Digalactosyl-diacylglycerol + H2O <=> 1,2-Diacyl-3-beta-D-galactosyl-sn-glycerol + D-Galactose (R04470, EC 3.2.1.22). Catalysed by alpha-galactosidase: 121744484, 121754182, 121759716, 121760935, 121761809, 121764846, 121764868, 121767652, 121770714, 121801966, 121806604.
- 1,2-Diacyl-3-beta-D-galactosyl-sn-glycerol => 1,2-Diacyl-3-O-[beta-D-galactosyl-(1->6)-beta-D-galactosyl]-sn-glycerol. 2 1,2-Diacyl-3-beta-D-galactosyl-sn-glycerol <=> 1,2-Diacyl-3-O-[beta-D-galactosyl-(1->6)-beta-D-galactosyl]-sn-glycerol + 1,2-Diacyl-sn-glycerol (R04472, EC 2.4.1.184). Catalysed by galactolipid galactosyltransferase: 121797461.
- 1,2-Diacyl-sn-glycerol => 1,2-Diacyl-3-beta-D-galactosyl-sn-glycerol. UDP-alpha-D-galactose + 1,2-Diacyl-sn-glycerol <=> UDP + 1,2-Diacyl-3-beta-D-galactosyl-sn-glycerol (R02691, EC 2.4.1.46). Catalysed by 1,2-diacylglycerol 3-beta-galactosyltransferase: 121748721, 121751961, 121752090, 121783436, 121801630, 121805604, 121808305.
- 1,2-Diacyl-sn-glycerol => Triacylglycerol. Phospholipid + 1,2-Diacyl-sn-glycerol <=> Lysophospholipid + Triacylglycerol (R05333, EC 2.3.1.158). Catalysed by phospholipid:diacylglycerol acyltransferase: 121744432, 121745022, 121767668, 121790702, 121794181, 121797749, 121811371, 121811380.
- D-Glyceraldehyde <=> D-Glycerate. D-Glyceraldehyde + NAD+ + H2O <=> D-Glycerate + NADH + H+ (R01752, EC 1.2.1.3). Catalysed by aldehyde dehydrogenase (NAD+): 121748310, 121755808, 121756856, 121758725, 121762588, 121767169, 121769907, 121774679, 121777234, 121781063, 121786119, 121787403, 121801245, 121801869, 121811165; aldehyde dehydrogenase family 7 member A1: 121769176, 121772143, 121789974, 121797122, 121801193.
- D-Glycerate => 3-Phospho-D-glycerate. ATP + D-Glycerate <=> ADP + 3-Phospho-D-glycerate (R01514, EC 2.7.1.31). Catalysed by D-glycerate 3-kinase: 121805983, 121808415.
- Glycerol <=> D-Glyceraldehyde. Glycerol + NADP+ <=> D-Glyceraldehyde + NADPH + H+ (R01041, EC 1.1.1.2). Catalysed by alcohol dehydrogenase (NADP+): 121761172, 121761186, 121764871, 121792117, 121796850.

Name of this pathway: Glycerolipid metabolism - Salvia splendens (scarlet sage)
KEGG pathway sspl00561
Class: Metabolism > Lipid metabolism

## Modules complete in this genome
- Acylglycerol degradation (M00098)
- Triacylglycerol biosynthesis (M00089)
